IMP biosynthesis via de novo pathway in Gryllotalpicola protaetiae

Class: Purine metabolism. Proteins placed by automatic annotation (unreviewed entries).

Sub-pathway: IMP from 5-formamido-1-(5-phospho-D-ribosyl)imidazole-4-carboxamide
Step 1 of 1: IMP cyclohydrolase (EC 3.5.4.10); phosphoribosylaminoimidazolecarboxamide formyltransferase (EC 2.1.2.3). Genes: purH (D7I44_04800, A0A387BJK3)
  IMP + H2O = 5-formamido-1-(5-phospho-D-ribosyl)imidazole-4-carboxamide [RHEA:18445]
  (6R)-10-formyltetrahydrofolate + 5-amino-1-(5-phospho-beta-D-ribosyl)imidazole-4-carboxamide = 5-formamido-1-(5-phospho-D-ribosyl)imidazole-4-carboxamide + (6S)-5,6,7,8-tetrahydrofolate [RHEA:22192]

Sub-pathway: N(1)-(5-phospho-D-ribosyl)glycinamide from 5-phospho-alpha-D-ribose 1-diphosphate
Step 1 of 2: amidophosphoribosyltransferase (EC 2.4.2.14). Genes: purF (D7I44_06610, A0A387BQC3)
  5-phospho-beta-D-ribosylamine + L-glutamate + diphosphate = 5-phospho-alpha-D-ribose 1-diphosphate + L-glutamine + H2O [RHEA:14905]
Step 2 of 2: phosphoribosylamine--glycine ligase (EC 6.3.4.13). Genes: purD (D7I44_06625, A0A387BH48)
  5-phospho-beta-D-ribosylamine + glycine + ATP = N(1)-(5-phospho-beta-D-ribosyl)glycinamide + ADP + phosphate + H(+) [RHEA:17453]

Sub-pathway: N(2)-formyl-N(1)-(5-phospho-D-ribosyl)glycinamide from N(1)-(5-phospho-D-ribosyl)glycinamide (10-formyl THF route)
Step 1 of 1: phosphoribosylglycinamide formyltransferase 1 (EC 2.1.2.2). Genes: purN (D7I44_04805, A0A387BP52)
  N(1)-(5-phospho-beta-D-ribosyl)glycinamide + (6R)-10-formyltetrahydrofolate = N(2)-formyl-N(1)-(5-phospho-beta-D-ribosyl)glycinamide + (6S)-5,6,7,8-tetrahydrofolate + H(+) [RHEA:15053]

Sub-pathway: 5-amino-1-(5-phospho-D-ribosyl)imidazole from N(2)-formyl-N(1)-(5-phospho-D-ribosyl)glycinamide
Step 1 of 2: phosphoribosylformylglycinamidine synthase (EC 6.3.5.3). Genes: purL (D7I44_06690, A0A387BTA0)
  N(2)-formyl-N(1)-(5-phospho-beta-D-ribosyl)glycinamide + L-glutamine + ATP + H2O = 2-formamido-N(1)-(5-O-phospho-beta-D-ribosyl)acetamidine + L-glutamate + ADP + phosphate + H(+) [RHEA:17129]
Step 1 of 2: phosphoribosylformylglycinamidine synthase (EC 6.3.5.3); glutaminase (EC 3.5.1.2). Genes: purQ (D7I44_06655, A0A387BKQ4)
  N(2)-formyl-N(1)-(5-phospho-beta-D-ribosyl)glycinamide + L-glutamine + ATP + H2O = 2-formamido-N(1)-(5-O-phospho-beta-D-ribosyl)acetamidine + L-glutamate + ADP + phosphate + H(+) [RHEA:17129]
  L-glutamine + H2O = L-glutamate + NH4(+) [RHEA:15889]
Step 2 of 2: phosphoribosylformylglycinamidine cyclo-ligase (EC 6.3.3.1). Genes: purM (D7I44_06600, A0A387BKP4)
  2-formamido-N(1)-(5-O-phospho-beta-D-ribosyl)acetamidine + ATP = 5-amino-1-(5-phospho-beta-D-ribosyl)imidazole + ADP + phosphate + H(+) [RHEA:23032]

Sub-pathway: 5-amino-1-(5-phospho-D-ribosyl)imidazole-4-carboxylate from 5-amino-1-(5-phospho-D-ribosyl)imidazole (N5-CAIR route)
Step 1 of 2: 5-(carboxyamino)imidazole ribonucleotide synthase (EC 6.3.4.18). Genes: purK (D7I44_12515, A0A387BTK0)
  5-amino-1-(5-phospho-beta-D-ribosyl)imidazole + hydrogencarbonate + ATP = 5-carboxyamino-1-(5-phospho-D-ribosyl)imidazole + ADP + phosphate + 2 H(+) [RHEA:19317]
Step 2 of 2: 5-(carboxyamino)imidazole ribonucleotide mutase (EC 5.4.99.18). Genes: purE (D7I44_12535, A0A387BWC1)
  5-carboxyamino-1-(5-phospho-D-ribosyl)imidazole + H(+) = 5-amino-1-(5-phospho-D-ribosyl)imidazole-4-carboxylate [RHEA:13193]

Sub-pathway: 5-amino-1-(5-phospho-D-ribosyl)imidazole-4-carboxamide from 5-amino-1-(5-phospho-D-ribosyl)imidazole-4-carboxylate
Step 1 of 2: phosphoribosylaminoimidazolesuccinocarboxamide synthase (EC 6.3.2.6). Genes: purC (D7I44_06635, A0A387BMH6)
  5-amino-1-(5-phospho-D-ribosyl)imidazole-4-carboxylate + L-aspartate + ATP = (2S)-2-[5-amino-1-(5-phospho-beta-D-ribosyl)imidazole-4-carboxamido]succinate + ADP + phosphate + 2 H(+) [RHEA:22628]

Sub-pathway: formate from 10-formyl-5,6,7,8-tetrahydrofolate
Step 1 of 1: formyltetrahydrofolate deformylase (EC 3.5.1.10). Genes: purU (D7I44_04695, A0A387BJI3)
  (6R)-10-formyltetrahydrofolate + H2O = (6S)-5,6,7,8-tetrahydrofolate + formate + H(+) [RHEA:19833]
